A KEGG organism pathway
Organism: Agrobacterium vitis VAT03-9 (Prokaryotes > Bacteria > Alphaproteobacteria > Agrobacterium)
Projected from a reference pathway through KEGG orthologs, so not all of it need apply to this organism.

## Genes
* pnp (RvVAT039_18050): polyribonucleotide nucleotidyltransferase [K00962; EC 2.7.7.8]
* ruvC (RvVAT039_09470): crossover junction endodeoxyribonuclease RuvC [K01159; EC 3.1.21.10]
* dnaC_2 (RvVAT039_27460): replicative DNA helicase [K02314; EC 5.6.2.3]
* dnaG (RvVAT039_05200): DNA primase [K02316; EC 2.7.7.101]
* polA (RvVAT039_18950): DNA polymerase I [K02335; EC 2.7.7.7]
* dnaE (RvVAT039_29020): DNA-directed DNA polymerase [K02337; EC 2.7.7.7]
* dnaN (RvVAT039_19390): DNA polymerase III subunit beta [K02338; EC 2.7.7.7]
* RvVAT039_27710: DNA polymerase III subunit chi [K02339; EC 2.7.7.7]
* RvVAT039_16560: DNA polymerase III subunit delta [K02340; EC 2.7.7.7]
* holB (RvVAT039_32140): DNA polymerase III subunit delta' [K02341; EC 2.7.7.7]
* RvVAT039_03300: DNA polymerase III subunit epsilon [K02342; EC 2.7.7.7]
* RvVAT039_07200: DNA polymerase III subunit epsilon [K02342; EC 2.7.7.7]
* RvVAT039_16710: DNA polymerase III subunit epsilon [K02342; EC 2.7.7.7]
* RvVAT039_pl06410: DNA polymerase III subunit epsilon [K02342; EC 2.7.7.7]
* RvVAT039_17550: DNA polymerase III subunit gamma/tau [K02343; EC 2.7.7.7]
* sbcC (RvVAT039_12070): DNA repair protein SbcC/Rad50 [K03546]
* sbcD (RvVAT039_12060): DNA repair protein SbcD/Mre11 [K03547]
* ruvB (RvVAT039_09510): Holliday junction ATP-dependent DNA helicase RuvB [K03551; EC 5.6.2.4]
* recA (RvVAT039_00550): recombination protein RecA [K03553]
* recX (RvVAT039_41320): regulatory protein [K03565]
* recO (RvVAT039_26970): DNA repair protein RecO (recombination protein O) [K03584]
* recF (RvVAT039_19060): DNA replication and repair protein RecF [K03629]
* recN (RvVAT039_03410): DNA repair protein RecN (Recombination protein N) [K03631]
* RvVAT039_42570: ATP-dependent DNA helicase RecQ [K03654; EC 5.6.2.4]
* recG (RvVAT039_33320): ATP-dependent DNA helicase RecG [K03655; EC 5.6.2.4]
* RvVAT039_03070: DNA helicase [K03657; EC 5.6.2.4]
* priA (RvVAT039_14390): primosomal protein N' [K04066; EC 5.6.2.4]
* recR (RvVAT039_17900): recombination protein RecR [K06187]
* recJ (RvVAT039_33150): single-stranded-DNA-specific exonuclease [K07462; EC 3.1.-.-]
* RvVAT039_17120: double-strand break repair helicase AddA [K16898; EC 5.6.2.4, 3.1.-.-]
* RvVAT039_17110: double-strand break repair protein AddB [K16899; EC 5.6.2.4, 3.1.-.-]

This pathway is Homologous recombination - Agrobacterium vitis VAT03-9.
KEGG pathway avv03440
Class: Genetic Information Processing > Replication and repair

Homologous recombination (HR) is essential for the accurate repair of DNA double-strand breaks (DSBs), potentially lethal lesions. HR takes place in the late S-G2 phase of the cell cycle and involves the generation of a single-stranded region of DNA, followed by strand invasion, formation of a Holliday junction, DNA synthesis using the intact strand as a template, branch migration and resolution. It is investigated that RecA/Rad51 family proteins play a central role. The breast cancer susceptibility protein Brca2 and the RecQ helicase BLM (Bloom syndrome mutated) are tumor suppressors that maintain genome integrity, at least in part, through HR.
